Various types of N-glycan biosynthesis - Asparagus officinalis (garden asparagus)
KEGG pathway aof00513
Organism: Asparagus officinalis (garden asparagus) (Eukaryotes > Plants > Monocots > Asparagus family)
Projected from a reference pathway through KEGG orthologs, so not all of it need apply to this organism.
Only part of this genome's gene assignments is listed here.
Class: Metabolism > Glycan biosynthesis and metabolism

## Reactions
- (Glc)3 (GlcNAc)2 (Man)9 (PP-Dol)1 + Protein asparagine => Dolichyl diphosphate + (Glc)3 (GlcNAc)2 (Man)9 (Asn)1. Protein asparagine + G00008 <=> Dolichyl diphosphate + G00009 (R05976, EC 2.4.99.18). Catalysed by dolichyl-diphosphooligosaccharide---protein glycosyltransferase subunit 4: 109834014; dolichyl-diphosphooligosaccharide---protein glycosyltransferase: 109840577, 109848348; dolichyl-diphosphooligosaccharide---protein glycosyltransferase subunit 2 (ribophorin II): 109825078; dolichyl-diphosphooligosaccharide---protein glycosyltransferase subunit MAGT1/TUSC3: 109833329; oligosaccharyltransferase complex subunit OSTC: 109829235; transmembrane protein 258: 109828394; dolichyl-diphosphooligosaccharide--protein glycosyltransferase subunit KCP2: 109831474.
- (GlcNAc)2 (Man)9 (Asn)1 => (GlcNAc)2 (Man)8 (Asn)1. H2O + G00011 <=> D-Mannose + G10694 (R06722, EC 3.2.1.209). Catalysed by endoplasmic reticulum Man9GlcNAc2 1,2-alpha-mannosidase: 109828813.
- (GlcNAc)2 (Man)8 (Asn)1 => (GlcNAc)2 (Man)5 (Asn)1. G10694 + 3 H2O <=> G00012 + 3 D-Mannose (R12479, EC 3.2.1.113). Catalysed by mannosyl-oligosaccharide alpha-1,2-mannosidase: 109841366.
- (GlcNAc)2 (Man)5 (Asn)1 => (GlcNAc)3 (Man)5 (Asn)1. UDP-N-acetyl-D-glucosamine + G00012 <=> UDP + G00013 (R05983, EC 2.4.1.101). Catalysed by alpha-1,3-mannosyl-glycoprotein beta-1,2-N-acetylglucosaminyltransferase: 109848312.
- (GlcNAc)3 (Man)5 (Asn)1 => (GlcNAc)3 (Man)3 (Asn)1. G00013 + 2 H2O <=> G00014 + 2 alpha-D-Mannose (R05984, EC 3.2.1.114). Catalysed by alpha-mannosidase II: 109820905.
- (GlcNAc)3 (Man)3 (Asn)1 => (GlcNAc)4 (Man)3 (Asn)1. UDP-N-acetyl-D-glucosamine + G00014 <=> UDP + G00015 (R05985, EC 2.4.1.143). Catalysed by alpha-1,6-mannosyl-glycoprotein beta-1,2-N-acetylglucosaminyltransferase: 109849873.
- (GlcNAc)4 (Man)3 (Asn)1 => (GlcNAc)4 (Man)3 (Xyl)1 (Asn)1. UDP-D-xylose + G00015 <=> UDP + G00179 (R06016, EC 2.4.2.38). Catalysed by glycoprotein 2-beta-D-xylosyltransferase: 109834768.
- (GlcNAc)4 (Man)3 (Xyl)1 (Asn)1 => (GlcNAc)4 (LFuc)1 (Man)3 (Xyl)1 (Asn)1. GDP-L-fucose + G00179 <=> GDP + G13056 (R09318, EC 2.4.1.214). Catalysed by glycoprotein 3-alpha-L-fucosyltransferase: 109849943.
- (GlcNAc)3 (LFuc)1 (Man)3 (Asn)1 => (GlcNAc)3 (LFuc)2 (Man)3. GDP-L-fucose + G10770 <=> GDP + G05477 (R11318, EC 2.4.1.214). Catalysed by glycoprotein 3-alpha-L-fucosyltransferase: 109849943.
- UDP-N-acetyl-D-glucosamine + N-Acetyl-D-glucosaminyldiphosphodolichol <=> UDP + N,N'-Chitobiosyldiphosphodolichol (R05970, EC 2.4.1.141). Catalysed by beta-1,4-N-acetylglucosaminyltransferase: 109819718; beta-1,4-N-acetylglucosaminyltransferase: 109822614.
- GDP-D-mannose + N,N'-Chitobiosyldiphosphodolichol <=> GDP + G00003 (R05972, EC 2.4.1.142). Catalysed by beta-1,4-mannosyltransferase: 109820107.
- GDP-D-mannose + G00003 <=> GDP + G00004 (R05973, EC 2.4.1.132). Catalysed by alpha-1,3/alpha-1,6-mannosyltransferase: 109825622, 109826114.
- G00005 + GDP-D-mannose <=> G10526 + GDP (R06127, EC 2.4.1.131). Catalysed by alpha-1,2-mannosyltransferase: 109848360, 109850855.
- G10526 + GDP-D-mannose <=> G00006 + GDP (R06128, EC 2.4.1.131). Catalysed by alpha-1,2-mannosyltransferase: 109848360, 109850855.
- GDP-D-mannose + G00004 <=> GDP + G00005 (R06238, EC 2.4.1.257). Catalysed by alpha-1,3/alpha-1,6-mannosyltransferase: 109825622, 109826114.
- Dolichyl phosphate D-mannose + G00006 <=> Dolichyl phosphate + G10595 (R06258, EC 2.4.1.258). Catalysed by alpha-1,3-mannosyltransferase: 109841030.
- Dolichyl phosphate D-mannose + G10596 <=> Dolichyl phosphate + G10597 (R06260, EC 2.4.1.260). Catalysed by alpha-1,6-mannosyltransferase: 109839065.
- Dolichyl phosphate D-mannose + G10597 <=> Dolichyl phosphate + G00007 (R06261, EC 2.4.1.261). Catalysed by alpha-1,2-mannosyltransferase: 109822740.

## Interactions and regulation (reference wiring, genes placed by orthology)
- Key: -> activation, -| inhibition, => induced expression, =| repressed expression, --- binding, -+- dissociation, ..> indirect effect, -/- lost interaction, ... state change.
- 109828813 [MAN1B] is linked to 109841366 [MAN1A_C] (relation type not given)
- 109841366 [MAN1A_C] is linked to 109848312 [MGAT1] (relation type not given)
- 109848312 [MGAT1] is linked to 109820905 [MAN2] (relation type not given)
- 109820905 [MAN2] is linked to 109849873 [MGAT2] (relation type not given)
- 109849873 [MGAT2] is linked to 109834768 [XYLT] (relation type not given)
- 109834768 [XYLT] is linked to 109849943 [glycoprotein 3-alpha-L-fucosyltransferase] (relation type not given)
- 109849943 [glycoprotein 3-alpha-L-fucosyltransferase] is linked to 109833750 [HEXA_B] group (109833750 [HEXA_B], 109834941 [HEXA_B], 109839408 [HEXA_B], 109847574 [HEXA_B]) (relation type not given)
- 109824399 [FUT13] is linked to 109833750 [HEXA_B] group (relation type not given)

## Other genes on the map
- 109833750: beta-hexosaminidase 2-like isoform X1 [K12373; EC 3.2.1.52]
- 109834941: beta-hexosaminidase 2-like [K12373; EC 3.2.1.52]
- 109839408: beta-hexosaminidase 3 [K12373; EC 3.2.1.52]
- 109847574: beta-hexosaminidase 1 [K12373; EC 3.2.1.52]
- 109824399: alpha-(1,4)-fucosyltransferase [K14412; EC 2.4.1.65]

## Modules complete in this genome
- N-glycosylation by oligosaccharyltransferase (M00072)
